Enterobactin biosynthesis in Thalassococcus halodurans

Class: Siderophore biosynthesis. Proteins placed by automatic annotation (unreviewed entries).

Member. Genes: SAMN04488045_2302 (A0A1H5YX47)
  apo-[aryl-carrier protein] + CoA = holo-[aryl-carrier protein] + adenosine 3',5'-bisphosphate + H(+) [RHEA:48404]
  apo-[peptidyl-carrier protein] + CoA = holo-[peptidyl-carrier protein] + adenosine 3',5'-bisphosphate + H(+) [RHEA:46228]
